RNA processing > pre-mRNA splicing > spliceosome-associated non-snRNP factor activities > SMU splicing factor complex > component SMU1
Brachypodium distachyon, MapMan bin assignment (PLAZA 5.0)

Identifier: 16.2.6.10.1
Parent bin: RNA processing > pre-mRNA splicing > spliceosome-associated non-snRNP factor activities > SMU splicing factor complex

Genes assigned to this bin (1):
- LOC100843153 (suppressor of mec-8 and unc-52 protein homolog 1)
